Disease: autosomal recessive spinocerebellar ataxia 26
Species: Mus musculus
Database: Rat Genome Database disease ontology annotations
Description: An autosomal recessive cerebellar ataxia that has material basis in compound heterozygous mutation in the XRCC1 gene on chromosome 19q13.
Identifier: DOID:0080260
Synonyms: SCAR26
Parent terms: is a autosomal recessive cerebellar ataxia
Evidence codes: ISO sequence orthology

Genes annotated directly (1):
- Xrcc1 (X-ray repair complementing 1): ISO from OMIM; ISO from ClinVar PMID:16875718
